FAU: predicted functional interactions
Reactome functional interaction network. Organism: Homo sapiens.

- FAU has a predicted functional interaction (classifier score) with DRG1 (0.89), EIF1 (0.93), EIF1AY (0.90), EIF1B (0.89), EIF5A (0.89), RACK1 (0.98), RPL10L (0.94), RPL26L1 (0.92), RPL36AL (0.98), RPS27L (0.93), RPS4Y2 (0.89), WWP1 (0.89), WWP2 (0.89).